Urea cycle in Inquilinus limosus

Class: Nitrogen metabolism. Proteins placed by automatic annotation (unreviewed entries).

Sub-pathway: L-ornithine and urea from L-arginine
Step 1 of 1: arginase (EC 3.5.3.1). Genes: BWR60_08690 (A0A211ZRF2)
  L-arginine + H2O = urea + L-ornithine [RHEA:20569]
